Protein biosynthesis > cytosolic ribosome > small subunit (SSU) > SSU proteome > RPS17 component
Arabidopsis thaliana, MapMan bin assignment (Mercator4 X4, Ensembl Plants 39)

Identifier: 17.1.2.1.19
Parent bin: Protein biosynthesis > cytosolic ribosome > small subunit (SSU) > SSU proteome

Genes assigned to this bin (4):
- AT3G10610 (Ribosomal S17 family protein)
- AT2G05220 (Ribosomal S17 family protein)
- AT2G04390 (Ribosomal S17 family protein)
- AT5G04800 (Ribosomal S17 family protein)
